UMP biosynthesis via de novo pathway in Streptomyces jumonjinensis

Class: Pyrimidine metabolism. Proteins placed by automatic annotation (unreviewed entries).

Sub-pathway: (S)-dihydroorotate from bicarbonate
Step 1 of 3: carbamoyl-phosphate synthase (glutamine-hydrolyzing) (EC 6.3.5.5); glutaminase (EC 3.5.1.2). Genes: carA (FF041_08495, A0A646KDW5)
  hydrogencarbonate + L-glutamine + 2 ATP + H2O = carbamoyl phosphate + L-glutamate + 2 ADP + phosphate + 2 H(+) [RHEA:18633]
  L-glutamine + H2O = L-glutamate + NH4(+) [RHEA:15889]
Step 1 of 3: carbamoyl-phosphate synthase (glutamine-hydrolyzing) (EC 6.3.5.5); carbamoyl-phosphate synthase (ammonia) (EC 6.3.4.16). Genes: carB (FF041_08490, A0A646KDA2)
  hydrogencarbonate + L-glutamine + 2 ATP + H2O = carbamoyl phosphate + L-glutamate + 2 ADP + phosphate + 2 H(+) [RHEA:18633]
  hydrogencarbonate + NH4(+) + 2 ATP = carbamoyl phosphate + 2 ADP + phosphate + 2 H(+) [RHEA:18029]
Step 2 of 3: aspartate carbamoyltransferase (EC 2.1.3.2). Genes: pyrB (FF041_08510, A0A646KDF0)
  carbamoyl phosphate + L-aspartate = N-carbamoyl-L-aspartate + phosphate + H(+) [RHEA:20013]
Step 3 of 3: dihydroorotase (EC 3.5.2.3). Genes: pyrC (FF041_08505, A0A646KDB7)
  (S)-dihydroorotate + H2O = N-carbamoyl-L-aspartate + H(+) [RHEA:24296]

Sub-pathway: orotate from (S)-dihydroorotate (quinone route)
Step 1 of 1: dihydroorotate dehydrogenase (quinone) (EC 1.3.5.2). Genes: pyrD (FF041_08485, A0A646KDR2)
  (S)-dihydroorotate + a quinone = orotate + a quinol [RHEA:30187]

Sub-pathway: UMP from orotate
Step 1 of 2: orotate phosphoribosyltransferase (EC 2.4.2.10). Genes: pyrE (FF041_25315, A0A646KME5)
  orotidine 5'-phosphate + diphosphate = orotate + 5-phospho-alpha-D-ribose 1-diphosphate [RHEA:10380]
Step 2 of 2: orotidine-5'-phosphate decarboxylase (EC 4.1.1.23). Genes: pyrF (FF041_08480, A0A646KE35)
  orotidine 5'-phosphate + H(+) = UMP + CO2 [RHEA:11596]
